Pathway: Homologous recombination - Pyrenophora teres
KEGG pathway pte03440
Organism: Pyrenophora teres (Eukaryotes > Fungi > Ascomycetes > Dothideomycetes)
Genes are placed on KEGG's reference pathway by orthology. The organism may not use every step.
Class: Genetic Information Processing > Replication and repair

## Interactions and regulation (reference wiring, genes placed by orthology)
  Key: -> activation, -| inhibition, => induced expression, =| repressed expression, --- binding, -+- dissociation, ..> indirect effect, -/- lost interaction, ... state change.
  PTT_09208 [RAD50] --- PTT_11403 [MRE11]

## Genes
  PTT_16651: hypothetical protein [K02209; EC 5.6.2.3]
  PTT_14547: hypothetical protein [K02210; EC 5.6.2.3]
  PTT_16497: hypothetical protein [K02212; EC 5.6.2.3]
  PTT_09831: hypothetical protein [K02216; EC 2.7.11.1]
  PTT_10256: hypothetical protein [K02327; EC 2.7.7.7]
  PTT_11594: DNA polymerase delta subunit 2 [K02328]
  PTT_19976: hypothetical protein [K02540; EC 5.6.2.3]
  PTT_07150: hypothetical protein [K02541; EC 5.6.2.3]
  PTT_17758: hypothetical protein [K02542; EC 5.6.2.3]
  PTT_11475: hypothetical protein [K02830; EC 3.1.11.2]
  PTT_06616: hypothetical protein [K03165; EC 5.6.2.1]
  PTT_18484: DNA polymerase delta subunit 3 [K03504]
  PTT_17751: DNA polymerase delta subunit 4 [K03505]
  PTT_10062: hypothetical protein [K03657; EC 5.6.2.4]
  PTT_08944: hypothetical protein [K04482]
  PTT_09464: hypothetical protein [K04482]
  PTT_08591: hypothetical protein [K04728; EC 2.7.11.1]
  PTT_05759: hypothetical protein [K06640; EC 2.7.11.1]
  PTT_12246: hypothetical protein [K06641; EC 2.7.11.1]
  PTT_10581: cell cycle checkpoint protein [K06662]
  PTT_15345: replication factor A1 [K07466]
  PTT_16542: DNA mismatch repair protein MLH1 [K08734]
  PTT_11611: DNA mismatch repair protein MSH6 [K08737]
  PTT_15583: hypothetical protein [K10580; EC 2.3.2.23]
  PTT_14923: hypothetical protein [K10627; EC 2.3.2.27]
  PTT_09372: ubiquitin-conjugating enzyme E2 variant [K10704]
  PTT_20305: replication factor A2 [K10739]
  PTT_07640: replication factor A3 [K10740]
  PTT_19173: hypothetical protein [K10742; EC 5.6.2.3, 3.1.-.-]
  PTT_10376: exonuclease 1 [K10746; EC 3.1.-.-]
  PTT_17200: hypothetical protein [K10747; EC 6.5.1.1, 6.5.1.6, 6.5.1.7]
  PTT_11403: double-strand break repair protein MRE11 [K10865]
  PTT_09208: DNA repair protein RAD50 [K10866; EC 3.6.-.-]
  PTT_14851: DNA repair and recombination protein RAD54 and RAD54-like protein [K10875; EC 5.6.2.-]
  PTT_18347: DNA repair and recombination protein RAD54B [K10877; EC 5.6.2.-]
  PTT_09361: hypothetical protein [K10881]
  PTT_16345: hypothetical protein [K10901; EC 5.6.2.4]
  PTT_11345: HUS1 checkpoint protein [K10903]
  PTT_12633: DNA repair protein RAD57 [K10958]
  PTT_11284: hypothetical protein [K10994; EC 3.1.11.2]
  PTT_17482: hypothetical protein [K11251]
  PTT_19461: hypothetical protein [K11251]
  PTT_19755: sister chromatid cohesion protein PDS5 [K11267]
  PTT_09874: histone H1/5 [K11275]
  PTT_17349: hypothetical protein [K14635; EC 5.6.2.4]
  PTT_07708: structure-specific endonuclease subunit SLX1 [K15078; EC 3.6.1.-]
  PTT_11717: hypothetical protein [K15255; EC 5.6.2.3]
  PTT_16808: hypothetical protein [K15255; EC 5.6.2.3]
  PTT_06636: hypothetical protein [K15338; EC 3.1.-.-]
  PTT_14244: hypothetical protein [K15338; EC 3.1.-.-]
  PTT_04456: RecQ-mediated genome instability protein 1 [K15364]
  PTT_19665: E3 SUMO-protein ligase NSE2 [K22756; EC 2.3.2.-]
  PTT_07804: fidgetin-like protein 1 [K22766; EC 5.6.2.-]
  PTT_14235: structural maintenance of chromosomes protein 5 [K22803]
  PTT_00367: structural maintenance of chromosomes protein 6 [K22804]
  PTT_01385: hypothetical protein [K22817; EC 2.3.2.27]
  PTT_16628: non-structural maintenance of chromosomes element 4 [K22825]
